DAP12 interactions

Organism: Drosophila melanogaster
Source: Reactome R-DME-2172127

Inferred computationally, by protein orthology, from the curated human pathway; names of forms and residue numbers follow that pathway's proteins.

Parent pathway: Innate Immune System
Contains the pathways:
- DAP12 signaling

Evidence (PubMed): 15884055, 19120482, 17220916, 18192027, 9490415

Participating genes (sub-pathways included) (8): Btk, Rac1, Ras85D, Shc, Sos, Vav, drk, sl